# Redox homeostasis > thiol-based redox regulation > thioredoxin activities > H-type thioredoxin

Organism: Eragrostis curvula
Source: MapMan bin assignment (PLAZA 5.0)

Genes assigned to this bin (12):
EJB05_15504, EJB05_15532, EJB05_36051, EJB05_33375, EJB05_36157, EJB05_55106, EJB05_55113, EJB05_31292, EJB05_39723, EJB05_33311, EJB05_03985, EJB05_36873

Identifier: 10.4.3.2
Parent bin: Redox homeostasis > thiol-based redox regulation > thioredoxin activities
